Fatty acid biosynthesis in Parageobacillus caldoxylosilyticus NBRC 107762

Class: Lipid metabolism. Proteins placed by automatic annotation (unreviewed entries).

Member: beta-ketoacyl-[acyl-carrier-protein] synthase III (EC 2.3.1.180); branched-chain beta-ketoacyl-[acyl-carrier-protein] synthase (EC 2.3.1.300). Genes: fabH (GCA01S_057_00010, A0A023DII1)
  malonyl-[ACP] + acetyl-CoA + H(+) = 3-oxobutanoyl-[ACP] + CO2 + CoA [RHEA:12080]
  2-methylpropanoyl-CoA + malonyl-[ACP] + H(+) = 4-methyl-3-oxopentanoyl-[ACP] + CO2 + CoA [RHEA:42268]
  3-methylbutanoyl-CoA + malonyl-[ACP] + H(+) = 5-methyl-3-oxohexanoyl-[ACP] + CO2 + CoA [RHEA:42272]
  (2S)-2-methylbutanoyl-CoA + malonyl-[ACP] + H(+) = (4S)-4-methyl-3-oxohexanoyl-[ACP] + CO2 + CoA [RHEA:42276]
Member: 3-oxoacyl-[acyl-carrier-protein] reductase (EC 1.1.1.100). Genes: fabG (GCA01S_005_01100, A0A023DBH2)
  a (3R)-hydroxyacyl-[ACP] + NADP(+) = a 3-oxoacyl-[ACP] + NADPH + H(+) [RHEA:17397]
Member: beta-ketoacyl-[acyl-carrier-protein] synthase I (EC 2.3.1.41); beta-ketoacyl-[acyl-carrier-protein] synthase II (EC 2.3.1.179). Genes: fabF (GCA01S_057_00020, A0A023DIK2)
  a fatty acyl-[ACP] + malonyl-[ACP] + H(+) = a 3-oxoacyl-[ACP] + holo-[ACP] + CO2 [RHEA:22836]
  (9Z)-hexadecenoyl-[ACP] + malonyl-[ACP] + H(+) = 3-oxo-(11Z)-octadecenoyl-[ACP] + holo-[ACP] + CO2 [RHEA:55040]
Other members. Genes: acpP (GCA01S_005_01090, A0A023DC42), accB (GCA01S_021_00340, A0A023DDX5)
